One subsystem of 52773.3 (emmamglass/Bacterial_Pathogens_GENRE_Database), a genome-scale metabolic model of Schaalia meyeri: 3 reactions and 1 gene.
The model file names no subsystems; reactions are grouped by the subsystem or pathway that their identifiers have in BiGG, VMH, KEGG or MetaCyc, so a group may be only a fragment of its pathway.
Gene identifiers with a prefix, such as hha:Hhal_1602, appear to be sequence matches in KEGG and can belong to other species.

1. RXN-7658, EC 1.3.1.-
   NADPH + H+ + Geranylgeranyl diphosphate ⇌ Dihydrogeranylgeranyl diphosphate + NADP  (cytosol)
   Genes: hha:Hhal_1602

2. RXN-7659, EC 1.3.1.-
   NADPH + H+ + Dihydrogeranylgeranyl diphosphate ⇌ NADP + Tetrahydrogeranylgeranyl diphosphate  (cytosol)
   Genes: hha:Hhal_1602

3. RXN-7660, EC 1.3.1.-
   Tetrahydrogeranylgeranyl diphosphate + NADPH + H+ ⇌ NADP + Phytyl diphosphate  (cytosol)
   Genes: hha:Hhal_1602

Subsystem: phytyl diphosphate biosynthesis